Organism: Aspergillus wentii DTO 134E9. Proteins placed by automatic annotation (unreviewed entries).

Sub-pathway: dehydro-D-arabinono-1,4-lactone from D-arabinose
Step 2 of 2: D-arabinono-1,4-lactone oxidase (EC 1.1.3.37). Genes: ASPWEDRAFT_109863 (A0A1L9RJ31)
  D-arabinono-1,4-lactone + O2 = dehydro-D-arabinono-1,4-lactone + H2O2 + H(+) [RHEA:23756]

Not placed at a step:
Other members. Genes: ASPWEDRAFT_106959 (A0A1L9RN70)

Pathway: D-erythroascorbate biosynthesis (cofactor biosynthesis) in Aspergillus wentii DTO 134E9.
